A KEGG organism pathway
Organism: Candidatus Nanopelagicus abundans (Prokaryotes > Bacteria > Actinomycetota > Nanopelagicus)
The steps and any description are KEGG's general ones. This genome's genes are matched to them by orthology.
Only part of this genome's gene assignments is listed here.

[Reactions]
- D-Ribose 5-phosphate + D-Glyceraldehyde 3-phosphate + L-Glutamine => Pyridoxal phosphate. D-Ribose 5-phosphate + D-Glyceraldehyde 3-phosphate + L-Glutamine <=> Pyridoxal phosphate + L-Glutamate + 3 H2O + Orthophosphate (R10089, EC 4.3.3.6). Catalysed by pyridoxal 5'-phosphate synthase pdxS subunit: B1sIIB91_02685.

The pathway described above: Vitamin B6 metabolism - Candidatus Nanopelagicus abundans
KEGG pathway nab00750
Class: Metabolism > Metabolism of cofactors and vitamins
